Flavobacterium_frigidarium_A3_bc50_testmultiplegenomes (TheMEMOLab/SalmonMicrobialGenomeAtlas_SMGA): Vitamin B6 metabolism
Organism: Flavobacterium frigidarium
10 reactions and 6 genes.

- L-glutamate + 2-Oxo-3-hydroxy-4-phosphobutanoate <-> 2-Oxoglutarate + O-Phospho-4-hydroxy-L-threonine in the cytosol. O-Phospho-4-hydroxy-L-threonine:2-oxoglutarate aminotransferase (EC 2.6.1.52), encoded by Flavobacterium_frigidarium_A3_bc50__testmultiplegenomes.RAST.CDS.2488.
- H2O + O-Phospho-4-hydroxy-L-threonine -> 4-Hydroxy-L-threonine + phosphate in the cytosol. 4-Hydroxy-L-threonine synthase (EC 4.2.3, 4.2.3.1), encoded by Flavobacterium_frigidarium_A3_bc50__testmultiplegenomes.RAST.CDS.1323.
- NAD+ + O-Phospho-4-hydroxy-L-threonine <-> 2-Amino-3-oxo-4-phosphonooxybutyrate + H+ + NADH in the cytosol. NAD-dependent threonine 4-phosphate dehydrogenase, encoded by Flavobacterium_frigidarium_A3_bc50__testmultiplegenomes.RAST.CDS.3243.
- NAD+ + O-Phospho-4-hydroxy-L-threonine <-> 3-Amino-2-oxopropyl phosphate + CO2 + NADH in the cytosol. 4-(phosphonooxy)threonine:NAD oxidoreductase, encoded by Flavobacterium_frigidarium_A3_bc50__testmultiplegenomes.RAST.CDS.3243.
- 3-Amino-2-oxopropyl phosphate + 1-deoxy-D-xylulose 5-phosphate -> 2 H2O + H+ + Pyridoxine 5-phosphate + phosphate in the cytosol. pyridoxine 5-phosphate synthase, encoded by Flavobacterium_frigidarium_A3_bc50__testmultiplegenomes.RAST.CDS.2997.
- O2 + Pyridoxine 5-phosphate -> Hydrogen peroxide + Pyridoxal 5-phosphate in the cytosol. Pyridoxine 5-Phosphate Oxidase, encoded by Flavobacterium_frigidarium_A3_bc50__testmultiplegenomes.RAST.CDS.1987.
- H2O + Pyridoxal 5-phosphate -> phosphate + Pyridoxal in the cytosol. Pyridoxal 5-Phosphate Phosphatase (EC 3.1.3.74), encoded by Flavobacterium_frigidarium_A3_bc50__testmultiplegenomes.RAST.CDS.431.
- ATP + Pyridoxal -> ADP + H+ + Pyridoxal 5-phosphate in the cytosol. Pyridoxal Kinase (EC 2.7.1.35), no gene assigned.
- NAD+ + Pyridoxine 5-phosphate -> H+ + NADH + Pyridoxal 5-phosphate in the cytosol. pyridoxine 5-phosphate oxidase (anaerboic, no gene assigned.
- H2O + O2 + Pyridoxamine 5-phosphate -> Hydrogen peroxide + Ammonium + Pyridoxal 5-phosphate in the cytosol. Pyridoxamine 5-Phosphate Oxidase, encoded by Flavobacterium_frigidarium_A3_bc50__testmultiplegenomes.RAST.CDS.1987.

Genes: Flavobacterium_frigidarium_A3_bc50__testmultiplegenomes.RAST.CDS.1323, Flavobacterium_frigidarium_A3_bc50__testmultiplegenomes.RAST.CDS.2488, Flavobacterium_frigidarium_A3_bc50__testmultiplegenomes.RAST.CDS.1987, Flavobacterium_frigidarium_A3_bc50__testmultiplegenomes.RAST.CDS.2997, Flavobacterium_frigidarium_A3_bc50__testmultiplegenomes.RAST.CDS.3243, Flavobacterium_frigidarium_A3_bc50__testmultiplegenomes.RAST.CDS.431